Organism: Hordeum vulgare subsp. vulgare. Proteins placed by automatic annotation (unreviewed entries).

Sub-pathway: lipid IV(A) from (3R)-3-hydroxytetradecanoyl-[acyl-carrier-protein] and UDP-N-acetyl-alpha-D-glucosamine
Step 2 of 6: UDP-3-O-acyl-N-acetylglucosamine deacetylase (EC 3.5.1.108). Genes: F2CW16, LOC123449271 (A0A8I6X3P1)
  a UDP-3-O-[(3R)-3-hydroxyacyl]-N-acetyl-alpha-D-glucosamine + H2O = a UDP-3-O-[(3R)-3-hydroxyacyl]-alpha-D-glucosamine + acetate [RHEA:67816]

Not placed at a step:
Other members. Genes: HORVU.MOREX.r3.2HG0157990 (M0XQE7)

Pathway: lipid IV(A) biosynthesis (glycolipid biosynthesis) in Hordeum vulgare subsp. vulgare.
